Organism: Devosia soli. Proteins placed by automatic annotation (unreviewed entries).

Member: L-erythrulose-1-phosphate isomerase (EC 5.3.1.33). Genes: tpiA (GGR20_000195, A0A7W6NA68)
  L-erythrulose 1-phosphate = D-erythrulose 4-phosphate [RHEA:49588]

Pathway: erythritol degradation (carbohydrate metabolism) in Devosia soli.
